Pathway: Pentose phosphate pathway - Argentina anserina (silverweed cinquefoil)
KEGG pathway aans00030
Organism: Argentina anserina (silverweed cinquefoil) (Eukaryotes > Plants > Eudicots > Rose family)
Projected from a reference pathway through KEGG orthologs, so not all of it need apply to this organism.
Only part of this genome's gene assignments is listed here.
Class: Metabolism > Carbohydrate metabolism

The pentose phosphate pathway is a process of glucose turnover that produces NADPH as reducing equivalents and pentoses as essential parts of nucleotides. There are two different phases in the pathway. One is irreversible oxidative phase in which glucose-6P is converted to ribulose-5P by oxidative decarboxylation, and NADPH is generated. The other is reversible non-oxidative phase in which phosphorylated sugars are interconverted to generate xylulose-5P, ribulose-5P, and ribose-5P. Phosphoribosyl pyrophosphate (PRPP) formed from ribose-5P is an activated compound used in the biosynthesis of histidine and purine/pyrimidine nucleotides. This pathway map also shows the Entner-Doudoroff pathway where 6-P-gluconate is dehydrated and then cleaved into pyruvate and glyceraldehyde-3P.

## Reactions
beta-D-Glucose 6-phosphate => D-Glucono-1,5-lactone 6-phosphate. beta-D-Glucose 6-phosphate + NADP+ <=> D-Glucono-1,5-lactone 6-phosphate + NADPH + H+ (R02736, EC 1.1.1.363, 1.1.1.49). Catalysed by glucose-6-phosphate 1-dehydrogenase: 126797890, 126798441.
beta-D-Glucose 6-phosphate => D-Glucono-1,5-lactone 6-phosphate. beta-D-Glucose 6-phosphate + NAD+ <=> D-Glucono-1,5-lactone 6-phosphate + NADH + H+ (R10907, EC 1.1.1.363). Catalysed by glucose-6-phosphate 1-dehydrogenase: 126797890, 126798441.
D-Ribose 5-phosphate + D-Xylulose 5-phosphate <=> Sedoheptulose 7-phosphate + D-Glyceraldehyde 3-phosphate. Sedoheptulose 7-phosphate + D-Glyceraldehyde 3-phosphate <=> D-Ribose 5-phosphate + D-Xylulose 5-phosphate (R01641, EC 2.2.1.1). Catalysed by transketolase: 126804105.
D-Erythrose 4-phosphate + D-Xylulose 5-phosphate <=> D-Fructose 6-phosphate + D-Glyceraldehyde 3-phosphate. D-Fructose 6-phosphate + D-Glyceraldehyde 3-phosphate <=> D-Erythrose 4-phosphate + D-Xylulose 5-phosphate (R01067, EC 2.2.1.1). Catalysed by transketolase: 126804105.
D-Fructose 6-phosphate <=> alpha-D-Glucose 6-phosphate. alpha-D-Glucose 6-phosphate <=> D-Fructose 6-phosphate (R13199, EC 5.3.1.9). Catalysed by glucose-6-phosphate isomerase: 126784764, 126793110.
alpha-D-Glucose 6-phosphate <=> beta-D-Glucose 6-phosphate (R02739, EC 5.3.1.9). Catalysed by glucose-6-phosphate isomerase: 126784764, 126793110.
D-Fructose 6-phosphate => D-Fructose 1,6-bisphosphate. ATP + D-Fructose 6-phosphate <=> ADP + D-Fructose 1,6-bisphosphate (R00756, EC 2.7.1.11). Catalysed by 6-phosphofructokinase 1: 126785080, 126786621.
D-Fructose 1,6-bisphosphate <=> D-Glyceraldehyde 3-phosphate. D-Fructose 1,6-bisphosphate <=> Glycerone phosphate + D-Glyceraldehyde 3-phosphate (R01068, EC 4.1.2.13). Catalysed by fructose-bisphosphate aldolase, class I: 126788916, 126792580, 126797751, 126797752, 126805522.
D-Glyceraldehyde 3-phosphate => 3-Phospho-D-glycerate. D-Glyceraldehyde 3-phosphate + NADP+ + H2O <=> 3-Phospho-D-glycerate + NADPH + H+ (R01058, EC 1.2.1.9). Catalysed by glyceraldehyde-3-phosphate dehydrogenase (NADP+): 126798347.
D-Fructose 1,6-bisphosphate => D-Fructose 6-phosphate. D-Fructose 1,6-bisphosphate + H2O <=> D-Fructose 6-phosphate + Orthophosphate (R00762, EC 3.1.3.11). Catalysed by fructose-1,6-bisphosphatase I: 126798010.
alpha-D-Glucose 6-phosphate <=> beta-D-Fructose 6-phosphate (R02740, EC 5.3.1.9). Catalysed by glucose-6-phosphate isomerase: 126784764, 126793110.
D-Gluconic acid => 6-Phospho-D-gluconate. ATP + D-Gluconic acid <=> ADP + 6-Phospho-D-gluconate (R01737, EC 2.7.1.12). Catalysed by gluconokinase: 126801592.
D-Ribose <=> D-Ribose 5-phosphate. ATP + D-Ribose <=> ADP + D-Ribose 5-phosphate (R01051, EC 2.7.1.15). Catalysed by ribokinase: 126788840.
alpha-D-Ribose 1-phosphate <=> D-Ribose 5-phosphate (R01057, EC 5.4.2.2). Catalysed by phosphoglucomutase: 126791294, 126804117.
Deoxyribose <=> 2-Deoxy-D-ribose 5-phosphate. 2-Deoxy-D-ribose 5-phosphate + ADP <=> Deoxyribose + ATP (R02750, EC 2.7.1.15). Catalysed by ribokinase: 126788840.

## Modules complete in this genome
Pentose phosphate pathway, non-oxidative phase, fructose-6P => ribose-5P (M00007)
